Clusters of the STRING functional association network
Organism: Felis catus
Each line gives the genes, then the name.

USHBP1, CALHM3, EMCN, LRFN4, PLVAP, RALGPS1, PCDH12, C12orf73, SEMA3G, ZHX2, M3WXP7_FELCA, ESM1, PKHD1L1, SMIM5, CSMD1, HLX, ZBTB25, PTPRB, TBC1D31, RNF14, SLC9A9, KPNA6, MIER3, TATDN1, APLN, SAMD12, MFHAS1, EHD4, CSMD3, ADGRF5, ZNF331, PTPRE, LOC101101103, MTBP, DUSP27, GCSAML, ENSFCAP00000057221, MMRN2, GMCL1 -> Mostly uncharacterized, incl. PTPRJ, transmembrane domain, and Mechanosensitive ion channel activity
CALHM3, RALGPS1, C12orf73, SEMA3G, ZHX2, PKHD1L1, SMIM5, CSMD1, HLX, TBC1D31, RNF14, SLC9A9, MIER3, TATDN1, SAMD12, MFHAS1, CSMD3, PTPRE, MTBP, GCSAML -> Mostly uncharacterized, incl. Aveugle-like, SAM domain, and Germinal center-associated lymphoma
RALGPS1, C12orf73, SEMA3G, ZHX2, PKHD1L1, CSMD1, HLX, TBC1D31, RNF14, TATDN1, MFHAS1, CSMD3, MTBP -> Mostly uncharacterized, incl. Regulation of Ral protein signal transduction, and Deoxyribonuclease, TatD-related, conserved site
ZHX2, PKHD1L1, TBC1D31, TATDN1, CSMD3 -> Mixed, incl. Deoxyribonuclease, TatD-related, conserved site, and ZHX, C2H2 finger domain
RALGPS1, C12orf73, SEMA3G, HLX, RNF14, MTBP -> Mixed, incl. Regulation of Ral protein signal transduction, and Traversing start control point of mitotic cell cycle
TRPC4AP, COPS6, DCAF17, DCAF11, USP24, GPS1, CUL4A, DCAF10, DCAF12, DDB2, PPP1R42, DCAF16, COPS3, COPS4, DDB1, DCAF1, ENSFCAP00000026104, CUL4B, DDA1, DCAF4, COPS9, DCAF8, COPS8, DCAF6, COPS7A, COPS2, COPS7B, DCAF5, DCAF15, COPS5, WDTC1, ENSFCAP00000061669 -> Cul4-RING E3 ubiquitin ligase complex, and Protein deneddylation
CALHM3, SMIM5, SLC9A9, MIER3, SAMD12, PTPRE, GCSAML -> Mixed, incl. Aveugle-like, SAM domain, and Germinal center-associated lymphoma
USHBP1, EMCN, LRFN4, PLVAP, PCDH12, M3WXP7_FELCA, ESM1, ZBTB25, PTPRB, KPNA6, APLN, EHD4, ADGRF5, ZNF331, LOC101101103, DUSP27, ENSFCAP00000057221, MMRN2, GMCL1 -> Mixed, incl. PTPRJ, transmembrane domain, and Mechanosensitive ion channel activity
USHBP1, EMCN, PLVAP, PCDH12, ESM1, PTPRB, APLN, EHD4, ADGRF5, LOC101101103, MMRN2 -> Mixed, incl. PTPRJ, transmembrane domain, and Apelin receptor binding
USHBP1, PCDH12, ADGRF5, LOC101101103, MMRN2 -> Mixed, incl. Harmonin-binding protein USHBP1-like, and PTPRJ, transmembrane domain
TRPC4AP, DCAF17, DCAF11, CUL4A, DCAF10, DCAF12, DCAF16, DDB1, DCAF1, CUL4B, DDA1, DCAF4, DCAF8, DCAF6, DCAF5, DCAF15, WDTC1 -> Cul4-RING E3 ubiquitin ligase complex
LRFN4, M3WXP7_FELCA, ZNF331, DUSP27, ENSFCAP00000057221 -> Atypical dual specificity phosphatase, subfamily A, and Mechanosensitive ion channel activity
DCAF17, DCAF11, CUL4A, DCAF10, DCAF16, DDB1, DCAF1, CUL4B, DDA1, DCAF8, DCAF15, WDTC1 -> Cul4-RING E3 ubiquitin ligase complex
CABP2, VILL, MYO3A, VIL1, CDHR2, TECTB, CAPG, OTOG, CBLN4, GIPC3, MAP7, GRXCR2, CLRN1, MYO3B, ADGRV1, OTOS, TECTA, MYO1A, GRXCR1, ESPNL, SLC26A5, TRIOBP, DPPA4, CDH23, MYO1H, TMC2, MYO7A, ENSFCAP00000027204, SLITRK6, USH2A, PPP1R17, MYO15A, IKZF2, STRC, ESPN, ENSFCAP00000037241, COBL, CEACAM16, FSCN2, EPS8, PDZD7, PPP1R18, USH1C, WHRN, TMC1, TMPRSS3, LOC101085978, XIRP2, SLC26A4, GJB2, TMIE, PCDH15, USH1G, NAALADL1, LHFPL5, CDHR5, PLEKHH3 -> Stereocilium, and Sensory perception of sound
CABP2, MYO3A, TECTB, CAPG, OTOG, CBLN4, GIPC3, GRXCR2, CLRN1, MYO3B, ADGRV1, OTOS, TECTA, GRXCR1, ESPNL, SLC26A5, TRIOBP, CDH23, TMC2, MYO7A, ENSFCAP00000027204, SLITRK6, USH2A, PPP1R17, MYO15A, IKZF2, STRC, ESPN, ENSFCAP00000037241, CEACAM16, FSCN2, EPS8, PDZD7, PPP1R18, USH1C, WHRN, TMC1, TMPRSS3, LOC101085978, XIRP2, SLC26A4, GJB2, TMIE, PCDH15, USH1G, LHFPL5 -> Stereocilium, and Sensory perception of sound
MYO3A, CAPG, GIPC3, GRXCR2, CLRN1, MYO3B, ADGRV1, OTOS, GRXCR1, ESPNL, TRIOBP, CDH23, TMC2, MYO7A, ENSFCAP00000027204, USH2A, MYO15A, ESPN, ENSFCAP00000037241, FSCN2, EPS8, PDZD7, PPP1R18, USH1C, WHRN, TMC1, TMPRSS3, LOC101085978, XIRP2, SLC26A4, GJB2, TMIE, PCDH15, USH1G, LHFPL5 -> Stereocilium, and Equilibrioception
MYO3A, CAPG, GIPC3, GRXCR2, CLRN1, MYO3B, ADGRV1, GRXCR1, ESPNL, CDH23, TMC2, MYO7A, USH2A, MYO15A, ESPN, ENSFCAP00000037241, EPS8, PDZD7, PPP1R18, USH1C, WHRN, TMC1, LOC101085978, PCDH15, USH1G, LHFPL5 -> Stereocilium, and Equilibrioception
CLRN1, ADGRV1, CDH23, TMC2, MYO7A, USH2A, ENSFCAP00000037241, PDZD7, USH1C, TMC1, LOC101085978, PCDH15, USH1G, LHFPL5 -> Mixed, incl. Equilibrioception, and Vestibular reflex
CDH23, MYO7A, USH1C, PCDH15, USH1G -> Equilibrioception
DCAF11, CUL4A, DDB1, DCAF1, CUL4B -> Cul4B-RING E3 ubiquitin ligase complex, and Cullin, conserved site
TMC2, ENSFCAP00000037241, TMC1, LOC101085978, LHFPL5 -> Vestibular reflex, and Cuticular plate
MYO3A, CAPG, GIPC3, GRXCR2, MYO3B, GRXCR1, ESPNL, MYO15A, ESPN, EPS8, PPP1R18, WHRN -> Mixed, incl. Stereocilium tip, and Glutathione oxidoreductase activity
MYO3B, MYO15A, ESPN, EPS8, WHRN -> Mixed, incl. Class III myosin, motor domain, and Actin polymerization-dependent cell motility
OTOS, TRIOBP, TMPRSS3, SLC26A4, GJB2, TMIE -> Mixed, incl. Myosin phosphatase-RhoA interacting protein, PH domain, and Gap junction assembly
CABP2, TECTB, OTOG, CBLN4, TECTA, SLC26A5, SLITRK6, PPP1R17, IKZF2, STRC, CEACAM16 -> Mixed, incl. Zona pellucida domain, conserved site, and Cell shape
TECTB, OTOG, CBLN4, TECTA, STRC, CEACAM16 -> Mixed, incl. Zona pellucida domain, conserved site, and Arabinose metabolic process
VILL, VIL1, CDHR2, MAP7, MYO1A, DPPA4, MYO1H, COBL, NAALADL1, CDHR5, PLEKHH3 -> Mixed, incl. Regulation of microvillus length, and Class I myosin, motor domain
VIL1, CDHR2, MAP7, NAALADL1, CDHR5 -> Regulation of microvillus length, and MAP7 (E-MAP-115) family
ZSWIM3, NIPSNAP1, MYO7B, CATSPERE, LOC101091924, ANKS4B -> Mixed, incl. Calcium-binding EGF domain, and Class VII myosin, motor domain
CLIC6, CLIC4, CDR2L, CLIC2, SLC12A8 -> Intracellular chloride channel, and Cerebellar degeneration-related protein 2
LRRC14B, LOC101082541, TMTC1, OTOGL, ZNF214, OR13C8, PTPRQ, ADGRG1 -> Mixed, incl. Arabinose metabolic process, and Vestibular receptor cell morphogenesis
ESX1, PRR12, CCDC177, MYO15B, LOC102902213, LOC111558775 -> Mixed, incl. Protein of unknown function DUF4659, and Domain of unknown function DUF4211
WDFY3, PCNX2, CWF19L1, HELZ, USP54, CF1H1orf74, FER1L6, BSN, UHRF1BP1, RC3H2, MACF1, RGL2, OTOF, ZBTB22, LOC101089010 -> Mixed, incl. Ferlin, third C2 domain, and Roquin II
CWF19L1, USP54, CF1H1orf74, BSN, UHRF1BP1, MACF1, RGL2, OTOF, ZBTB22, LOC101089010 -> Mixed, incl. Piccolo Zn-finger, and Cwf19-like protein
CWF19L1, USP54, CF1H1orf74, BSN, OTOF -> Mixed, incl. Piccolo Zn-finger, and Cwf19-like protein
UHRF1BP1, MACF1, RGL2, ZBTB22, LOC101089010 -> Mixed, incl. Bridge-like lipid transfer protein family member 3A/B, and Growth-Arrest-Specific Protein 2 Domain
WDFY3, PCNX2, HELZ, FER1L6, RC3H2 -> Mixed, incl. Roquin II, and Extrinsic component of autophagosome membrane
EFCAB14, FCAR, TTC39C, DMBX1, MKNK2, NUPR1, MAST2, TP53INP1, PLS1, PLAGL2, C12orf45, LURAP1, SIK3, MANEA, ENSFCAP00000050243, MKNK1, ENSFCAP00000054708 -> Mostly uncharacterized, incl. Spry regulation of FGF signaling, and IgA binding
FCAR, TTC39C, MKNK2, NUPR1, TP53INP1, PLS1, C12orf45, MANEA, ENSFCAP00000050243, MKNK1, ENSFCAP00000054708 -> Mostly uncharacterized, incl. IgA binding, and Nuclear protein 1-like
FCAR, MKNK2, PLS1, MANEA, ENSFCAP00000050243, MKNK1 -> Mixed, incl. IgA binding, and Glycosyl hydrolase family 99
